Pyruvate metabolism in Arcobacter thereius LMG 24486
Subsystem of EMBL GEMs Arcobacter thereius LMG 24486, a genome-scale metabolic model of Arcobacter thereius LMG 24486. It holds 6 reactions and 5 genes.
The model file names no subsystems; reactions are grouped by the subsystem or pathway that their identifiers have in BiGG, VMH, KEGG or MetaCyc, so a group may be only a fragment of its pathway.

1. Acetate kinase, EC 2.7.2.15
   Acetate + ATP ⇌ Acetyl phosphate + ADP  (cytosol)
   Genes: WP_066182991.1 or WP_066182998.1

2. Phosphotransacetylase, EC 2.3.1.8
   Acetyl-CoA + Phosphate ⇌ Acetyl phosphate + CoA  (cytosol)
   Genes: WP_066182994.1

3. D-lactate dehydrogenase, EC 1.1.1.28
   D-Lactate + NAD+ ⇌ H+ + NADH + Pyruvate  (cytosol)

4. Oxaloacetate decarboxylase, EC 4.1.1.3
   H+ + Oxaloacetate → CO2 + Pyruvate  (cytosol)
   Genes: WP_066183829.1

5. Alcohol dehydrogenase  reverse rxn  acetaldehyde   ethanol, EC 1.1.1.71
   Acetaldehyde + H+ + NADH → Ethanol + NAD+  (cytosol)
   Genes: WP_066182098.1

6. Alcohol dehydrogenase (ethanol), EC 1.1.1.71
   Ethanol + NAD+ ⇌ Acetaldehyde + H+ + NADH  (cytosol)
   Genes: WP_066182098.1

Genes: WP_066182991.1, WP_066182998.1, WP_066182098.1, WP_066183829.1, WP_066182994.1